One subsystem of EMBL GEMs Thiothrix lacustris DSM 21227, a genome-scale metabolic model of Thiothrix lacustris DSM 21227: 106 reactions and 39 genes.
The model file names no subsystems; reactions are grouped by the subsystem or pathway that their identifiers have in BiGG, VMH, KEGG or MetaCyc, so a group may be only a fragment of its pathway.

1. 2-Acyl-sn-glycero-3-phosphoethanolamine (n-C14:0) transporter via facilitated diffusion (periplasm)
   2-Acyl-sn-glycero-3-phosphoethanolamine (n-C14:0) [periplasm] → 2-Acyl-sn-glycero-3-phosphoethanolamine (n-C14:0) [cytosol]

2. 2-Acyl-sn-glycero-3-phosphoethanolamine (n-C14:1) transporter via facilitated diffusion (periplasm)
   2-Acyl-sn-glycero-3-phosphoethanolamine (n-C14:1) [periplasm] → 2-Acyl-sn-glycero-3-phosphoethanolamine (n-C14:1) [cytosol]

3. 2-Acyl-sn-glycero-3-phosphoethanolamine (n-C16:1) transporter via facilitated diffusion (periplasm)
   2-Acyl-sn-glycero-3-phosphoethanolamine (n-C16:1) [periplasm] → 2-Acyl-sn-glycero-3-phosphoethanolamine (n-C16:1) [cytosol]

4. 2-Acyl-sn-glycero-3-phosphoethanolamine (n-C18:1) transporter via facilitated diffusion (periplasm)
   2-Acyl-sn-glycero-3-phosphoethanolamine (n-C18:1) [periplasm] → 2-Acyl-sn-glycero-3-phosphoethanolamine (n-C18:1) [cytosol]

5. D Glycerate 2 phosphate phosphate antiporter periplasm
   Phosphate [cytosol] + D-Glycerate 2-phosphate [periplasm] → D-Glycerate 2-phosphate [cytosol] + Phosphate [periplasm]

6. H+/Isovalerate symport (periplasm)
   H+ [periplasm] + 3-Methylbutanoic acid [periplasm] → H+ [cytosol] + 3-Methylbutanoic acid [cytosol]
   Genes: WP_028488410.1 or WP_028488776.1

7. Na+/Isovalerate symport (periplasm)
   Sodium [periplasm] + 3-Methylbutanoic acid [periplasm] → Sodium [cytosol] + 3-Methylbutanoic acid [cytosol]
   Genes: WP_028488410.1 or WP_028488776.1

8. 3 Phospho D glycerate phosphate antiporter periplasm
   Phosphate [cytosol] + 3-Phospho-D-glycerate [periplasm] → 3-Phospho-D-glycerate [cytosol] + Phosphate [periplasm]

9. 4 hydroxyphenylacetate transport in via proton symport periplasm
   H+ [periplasm] + 4-Hydroxyphenylacetate [periplasm] → H+ [cytosol] + 4-Hydroxyphenylacetate [cytosol]
   Genes: WP_051543555.1

10. 4-hydroxy-L-threonine transport
   H+ [periplasm] + 4-Hydroxy-L-threonine [periplasm] ⇌ 4-Hydroxy-L-threonine [cytosol] + H+ [cytosol]

11. Cisaconitate transport periplasm
   Cis-Aconitate [periplasm] → Cis-Aconitate [cytosol]

12. Acetate reversible transport via proton symport (periplasm)
   Acetate [periplasm] + H+ [periplasm] ⇌ Acetate [cytosol] + H+ [cytosol]
   Genes: WP_028488410.1 or WP_028488776.1

13. Na+/Acetate symport (periplasm)
   Acetate [periplasm] + Sodium [periplasm] ⇌ Acetate [cytosol] + Sodium [cytosol]
   Genes: WP_028488410.1 or WP_028488776.1

14. D-alanyl-D-alanine (DalaDala) transport via ABC system (periplasm)
   ATP [cytosol] + H2O [cytosol] + D-Alanyl-D-alanine [periplasm] → ADP [cytosol] + D-Alanyl-D-alanine [cytosol] + H+ [cytosol] + Phosphate [cytosol]

15. L-aspartate transport via ABC system (periplasm), EC 3.6.3.21
   ATP [cytosol] + H2O [cytosol] + L-Aspartate [periplasm] → ADP [cytosol] + L-Aspartate [cytosol] + H+ [cytosol] + Phosphate [cytosol]
   Genes: WP_028488110.1 and WP_028488112.1 and WP_038140451.1 and WP_038140452.1

16. L-aspartate transport in via proton symport (periplasm)
   L-Aspartate [periplasm] + H+ [periplasm] → L-Aspartate [cytosol] + H+ [cytosol]
   Genes: WP_028488412.1

17. Butyrate transport via proton symport, reversible (periplasm)
   Butyrate (n-C4:0) [periplasm] + H+ [periplasm] ⇌ Butyrate (n-C4:0) [cytosol] + H+ [cytosol]
   Genes: WP_028488410.1 or WP_028488776.1

18. Butyrate transport via sodium symport (periplasm)
   Butyrate (n-C4:0) [periplasm] + Sodium [periplasm] → Butyrate (n-C4:0) [cytosol] + Sodium [cytosol]
   Genes: WP_028488410.1 or WP_028488776.1

19. Calcium transport via ABC system (periplasm), EC 3.6.3.8
   ATP [cytosol] + H2O [cytosol] + Calcium [periplasm] → ADP [cytosol] + Calcium [cytosol] + H+ [cytosol] + Phosphate [cytosol]
   Genes: WP_028488864.1

20. Catechol transport via diffusion   periplasm
   Catechol [periplasm] ⇌ Catechol [cytosol]

21. CO2 transporter via diffusion (periplasm)
   CO2 [periplasm] ⇌ CO2 [cytosol]
   Genes: none (spontaneous)

22. D-alanine transport in via proton symport (periplasm)
   D-Alanine [periplasm] + H+ [periplasm] → D-Alanine [cytosol] + H+ [cytosol]

23. Deoxy D ribose transport via proton symport periplasm
   H+ [periplasm] + Deoxyribose [periplasm] ⇌ H+ [cytosol] + Deoxyribose [cytosol]

24. 1-deoxy-d-xyluose transport
   H+ [periplasm] + 1-deoxy-D-xylulose [periplasm] → 1-deoxy-D-xylulose [cytosol] + H+ [cytosol]

25. Ethanol reversible transport via diffusion (periplasm)
   Ethanol [periplasm] ⇌ Ethanol [cytosol]
   Genes: none (spontaneous)

26. Iron (II) transport via ABC system (GTP) (periplasm)
   GTP [cytosol] + H2O [cytosol] + Fe2+ [periplasm] → Fe2+ [cytosol] + GDP [cytosol] + H+ [cytosol] + Phosphate [cytosol]
   Genes: WP_028488201.1

27. Iron (III) transport via ABC system (GTP) (periplasm)
   GTP [cytosol] + H2O [cytosol] + Fe3+ [periplasm] → Fe3+ [cytosol] + GDP [cytosol] + H+ [cytosol] + Phosphate [cytosol]
   Genes: WP_028488201.1

28. Formamide transport
   Formamide [cytosol] ⇌ Formamide [periplasm]

29. L-glutamate transport via ABC system (periplasm), EC 3.6.3.21
   ATP [cytosol] + H2O [cytosol] + L-Glutamate [periplasm] → ADP [cytosol] + L-Glutamate [cytosol] + H+ [cytosol] + Phosphate [cytosol]
   Genes: WP_028488110.1 and WP_028488112.1 and WP_038140451.1 and WP_038140452.1

30. L-glutamate transport via proton symport, reversible (periplasm)
   L-Glutamate [periplasm] + H+ [periplasm] ⇌ L-Glutamate [cytosol] + H+ [cytosol]
   Genes: WP_028488412.1

31. Glycolate transport via proton symport, reversible (periplasm)
   Glycolate [periplasm] + H+ [periplasm] ⇌ Glycolate [cytosol] + H+ [cytosol]
   Genes: WP_028488936.1

32. Glycerol transport via channel (periplasm)
   Glycerol [cytosol] ⇌ Glycerol [periplasm]
   Genes: none (spontaneous)

33. H2O transport via diffusion (periplasm)
   H2O [periplasm] ⇌ H2O [cytosol]
   Genes: WP_028490441.1 (can also be spontaneous)

34. H2s transport (periplasm)
   Hydrogen sulfide [cytosol] → Hydrogen sulfide [periplasm]
   Genes: none (spontaneous)

35. L-histidine transport via ABC system (periplasm), EC 3.6.3.21
   ATP [cytosol] + H2O [cytosol] + L-Histidine [periplasm] → ADP [cytosol] + H+ [cytosol] + L-Histidine [cytosol] + Phosphate [cytosol]
   Genes: WP_028488110.1 and WP_028488112.1 and WP_038140451.1 and WP_038140452.1

36. L-histidine reversible transport via proton symport (periplasm)
   H+ [periplasm] + L-Histidine [periplasm] ⇌ H+ [cytosol] + L-Histidine [cytosol]

37. ICITt kt
   H+ [periplasm] + Isocitrate [periplasm] ⇌ H+ [cytosol] + Isocitrate [cytosol]

38. L-isoleucine transport via ABC system (periplasm)
   ATP [cytosol] + H2O [cytosol] + L-Isoleucine [periplasm] → ADP [cytosol] + H+ [cytosol] + L-Isoleucine [cytosol] + Phosphate [cytosol]
   Genes: (WP_028488110.1 and WP_028488112.1 and WP_038140451.1 and WP_038140452.1) or (WP_028487960.1 and WP_028487962.1 and WP_038140325.1 and WP_084260337.1 and WP_084260338.1)

39. KDO(2)-lipid IV A transport via ABC system (periplasm)
   ATP [cytosol] + H2O [cytosol] + KDO(2)-lipid IV(A) [cytosol] → ADP [cytosol] + H+ [cytosol] + Phosphate [cytosol] + KDO(2)-lipid IV(A) [periplasm]
   Genes: WP_028489607.1 or WP_028490091.1

40. L-leucine transport via ABC system (periplasm)
   ATP [cytosol] + H2O [cytosol] + L-Leucine [periplasm] → ADP [cytosol] + H+ [cytosol] + L-Leucine [cytosol] + Phosphate [cytosol]
   Genes: (WP_028488110.1 and WP_028488112.1 and WP_038140451.1 and WP_038140452.1) or (WP_028487960.1 and WP_028487962.1 and WP_038140325.1 and WP_084260337.1 and WP_084260338.1)

41. L-lactate reversible transport via proton symport (periplasm)
   H+ [periplasm] + L-Lactate [periplasm] ⇌ H+ [cytosol] + L-Lactate [cytosol]
   Genes: WP_028488936.1

42. Methanol reversible transport via diffusion (periplasm)
   Methanol [periplasm] ⇌ Methanol [cytosol]
   Genes: none (spontaneous)

43. Manganese (Mn+2) transport in via proton symport (periplasm)
   H+ [periplasm] + Mn2+ [periplasm] → H+ [cytosol] + Mn2+ [cytosol]

44. Nitrogen exchange, diffusion (periplasm)
   Nitrogen [periplasm] ⇌ Nitrogen [cytosol]

45. Nitrate transport in via proton symport (periplasm)
   H+ [periplasm] + Nitrate [periplasm] → H+ [cytosol] + Nitrate [cytosol]
   Genes: WP_028489079.1

46. Oxaloacetate transport via proton symport 2 H  periplasm
   2 H+ [periplasm] + Oxaloacetate [periplasm] → 2 H+ [cytosol] + Oxaloacetate [cytosol]

47. Ornithine transport via ABC system (periplasm), EC 3.6.3.21
   ATP [cytosol] + H2O [cytosol] + Ornithine [periplasm] → ADP [cytosol] + H+ [cytosol] + Ornithine [cytosol] + Phosphate [cytosol]
   Genes: WP_028488587.1 and WP_028490519.1 and WP_028490521.1 and WP_051543554.1

48. Phosphatidate transport via ABC system (n-C12:0, periplasm)
   ATP [cytosol] + H2O [cytosol] + 1,2-didodecanoyl-sn-glycerol 3-phosphate [cytosol] → ADP [cytosol] + H+ [cytosol] + Phosphate [cytosol] + 1,2-didodecanoyl-sn-glycerol 3-phosphate [periplasm]
   Genes: WP_028489607.1 or WP_028490091.1

49. Phosphatidate transport via ABC system (n-C14:0, periplasm)
   ATP [cytosol] + H2O [cytosol] + 1,2-ditetradecanoyl-sn-glycerol 3-phosphate [cytosol] → ADP [cytosol] + H+ [cytosol] + Phosphate [cytosol] + 1,2-ditetradecanoyl-sn-glycerol 3-phosphate [periplasm]
   Genes: WP_028489607.1 or WP_028490091.1

50. Phosphatidate transport via ABC system (n-C14:1, periplasm)
   ATP [cytosol] + H2O [cytosol] + 1,2-ditetradec-7-enoyl-sn-glycerol 3-phosphate [cytosol] → ADP [cytosol] + H+ [cytosol] + Phosphate [cytosol] + 1,2-ditetradec-7-enoyl-sn-glycerol 3-phosphate [periplasm]
   Genes: WP_028489607.1 or WP_028490091.1

51. Phosphatidate transport via ABC system (n-C16:0, periplasm)
   ATP [cytosol] + H2O [cytosol] + 1,2-dihexadecanoyl-sn-glycerol 3-phosphate [cytosol] → ADP [cytosol] + H+ [cytosol] + Phosphate [cytosol] + 1,2-dihexadecanoyl-sn-glycerol 3-phosphate [periplasm]
   Genes: WP_028489607.1 or WP_028490091.1

52. Phosphatidate transport via ABC system (n-C16:1, periplasm)
   ATP [cytosol] + H2O [cytosol] + 1,2-dihexadec-9-enoyl-sn-glycerol 3-phosphate [cytosol] → ADP [cytosol] + H+ [cytosol] + Phosphate [cytosol] + 1,2-dihexadec-9-enoyl-sn-glycerol 3-phosphate [periplasm]
   Genes: WP_028489607.1 or WP_028490091.1

53. Phosphatidate transport via ABC system (n-C18:0, periplasm)
   ATP [cytosol] + H2O [cytosol] + 1,2-dioctadecanoyl-sn-glycerol 3-phosphate [cytosol] → ADP [cytosol] + H+ [cytosol] + Phosphate [cytosol] + 1,2-dioctadecanoyl-sn-glycerol 3-phosphate [periplasm]
   Genes: WP_028489607.1 or WP_028490091.1

54. Phosphatidate transport via ABC system (n-C18:1, periplasm)
   ATP [cytosol] + H2O [cytosol] + 1,2-dioctadec-11-enoyl-sn-glycerol 3-phosphate [cytosol] → ADP [cytosol] + H+ [cytosol] + Phosphate [cytosol] + 1,2-dioctadec-11-enoyl-sn-glycerol 3-phosphate [periplasm]
   Genes: WP_028489607.1 or WP_028490091.1

55. Phenylacetic acid transport via sodium symport MSF
   Sodium [periplasm] + Phenylacetic acid [periplasm] ⇌ Sodium [cytosol] + Phenylacetic acid [cytosol]

56. Phosphatidylethanolamine transport via ABC system (n-C12:0, periplasm)
   ATP [cytosol] + H2O [cytosol] + Phosphatidylethanolamine (didodecanoyl, n-C12:0) [cytosol] → ADP [cytosol] + H+ [cytosol] + Phosphate [cytosol] + Phosphatidylethanolamine (didodecanoyl, n-C12:0) [periplasm]
   Genes: WP_028489607.1 or WP_028490091.1

57. Phosphatidylethanolamine transport via ABC system (n-C14:0, periplasm)
   ATP [cytosol] + H2O [cytosol] + Phosphatidylethanolamine (ditetradecanoyl, n-C14:0) [cytosol] → ADP [cytosol] + H+ [cytosol] + Phosphate [cytosol] + Phosphatidylethanolamine (ditetradecanoyl, n-C14:0) [periplasm]
   Genes: WP_028489607.1 or WP_028490091.1

58. Phosphatidylethanolamine transport via ABC system (n-C14:1, periplasm)
   ATP [cytosol] + H2O [cytosol] + Phosphatidylethanolamine (ditetradec-7-enoyl, n-C14:1) [cytosol] → ADP [cytosol] + H+ [cytosol] + Phosphate [cytosol] + Phosphatidylethanolamine (ditetradec-7-enoyl, n-C14:1) [periplasm]
   Genes: WP_028489607.1 or WP_028490091.1

59. Phosphatidylethanolamine transport via ABC system (n-C16:0, periplasm)
   ATP [cytosol] + H2O [cytosol] + Phosphatidylethanolamine (dihexadecanoyl, n-C16:0) [cytosol] → ADP [cytosol] + H+ [cytosol] + Phosphate [cytosol] + Phosphatidylethanolamine (dihexadecanoyl, n-C16:0) [periplasm]
   Genes: WP_028489607.1 or WP_028490091.1

60. Phosphatidylethanolamine transport via ABC system (n-C16:1, periplasm)
   ATP [cytosol] + H2O [cytosol] + Phosphatidylethanolamine (dihexadec-9enoyl, n-C16:1) [cytosol] → ADP [cytosol] + H+ [cytosol] + Phosphate [cytosol] + Phosphatidylethanolamine (dihexadec-9enoyl, n-C16:1) [periplasm]
   Genes: WP_028489607.1 or WP_028490091.1

61. Phosphatidylethanolamine transport via ABC system (n-C18:0, periplasm)
   ATP [cytosol] + H2O [cytosol] + Phosphatidylethanolamine (dioctadecanoyl, n-C18:0) [cytosol] → ADP [cytosol] + H+ [cytosol] + Phosphate [cytosol] + Phosphatidylethanolamine (dioctadecanoyl, n-C18:0) [periplasm]
   Genes: WP_028489607.1 or WP_028490091.1

62. Phosphatidylethanolamine transport via ABC system (n-C18:1, periplasm)
   ATP [cytosol] + H2O [cytosol] + Phosphatidylethanolamine (dioctadec-11-enoyl, n-C18:1) [cytosol] → ADP [cytosol] + H+ [cytosol] + Phosphate [cytosol] + Phosphatidylethanolamine (dioctadec-11-enoyl, n-C18:1) [periplasm]
   Genes: WP_028489607.1 or WP_028490091.1

63. Phosphatidylglycerol transport via ABC system (n-C12:0, periplasm)
   ATP [cytosol] + H2O [cytosol] + Phosphatidylglycerol (didodecanoyl, n-C12:0) [cytosol] → ADP [cytosol] + H+ [cytosol] + Phosphate [cytosol] + Phosphatidylglycerol (didodecanoyl, n-C12:0) [periplasm]
   Genes: WP_028489607.1 or WP_028490091.1

64. Phosphatidylglycerol transport via ABC system (n-C14:0, periplasm)
   ATP [cytosol] + H2O [cytosol] + Phosphatidylglycerol (ditetradecanoyl, n-C14:0) [cytosol] → ADP [cytosol] + H+ [cytosol] + Phosphate [cytosol] + Phosphatidylglycerol (ditetradecanoyl, n-C14:0) [periplasm]
   Genes: WP_028489607.1 or WP_028490091.1

65. Phosphatidylglycerol transport via ABC system (n-C14:1, periplasm)
   ATP [cytosol] + H2O [cytosol] + Phosphatidylglycerol (ditetradec-7-enoyl, n-C14:1) [cytosol] → ADP [cytosol] + H+ [cytosol] + Phosphate [cytosol] + Phosphatidylglycerol (ditetradec-7-enoyl, n-C14:1) [periplasm]
   Genes: WP_028489607.1 or WP_028490091.1

66. Phosphatidylglycerol transport via ABC system (n-C16:0, periplasm)
   ATP [cytosol] + H2O [cytosol] + Phosphatidylglycerol (dihexadecanoyl, n-C16:0) [cytosol] → ADP [cytosol] + H+ [cytosol] + Phosphate [cytosol] + Phosphatidylglycerol (dihexadecanoyl, n-C16:0) [periplasm]
   Genes: WP_028489607.1 or WP_028490091.1

67. Phosphatidylglycerol transport via ABC system (n-C16:1, periplasm)
   ATP [cytosol] + H2O [cytosol] + Phosphatidylglycerol (dihexadec-9-enoyl, n-C16:1) [cytosol] → ADP [cytosol] + H+ [cytosol] + Phosphate [cytosol] + Phosphatidylglycerol (dihexadec-9-enoyl, n-C16:1) [periplasm]
   Genes: WP_028489607.1 or WP_028490091.1

68. Phosphatidylglycerol transport via ABC system (n-C18:0, periplasm)
   ATP [cytosol] + H2O [cytosol] + Phosphatidylglycerol (dioctadecanoyl, n-C18:0) [cytosol] → ADP [cytosol] + H+ [cytosol] + Phosphate [cytosol] + Phosphatidylglycerol (dioctadecanoyl, n-C18:0) [periplasm]
   Genes: WP_028489607.1 or WP_028490091.1

69. Phosphatidylglycerol transport via ABC system (n-C18:1, periplasm)
   ATP [cytosol] + H2O [cytosol] + Phosphatidylglycerol (dioctadec-11-enoyl, n-C18:1) [cytosol] → ADP [cytosol] + H+ [cytosol] + Phosphate [cytosol] + Phosphatidylglycerol (dioctadec-11-enoyl, n-C18:1) [periplasm]
   Genes: WP_028489607.1 or WP_028490091.1

70. Phosphatidylglycerophosphate transport via ABC system (n-C12:0, periplasm)
   ATP [cytosol] + H2O [cytosol] + Phosphatidylglycerophosphate (didodecanoyl, n-C12:0) [cytosol] → ADP [cytosol] + H+ [cytosol] + Phosphate [cytosol] + Phosphatidylglycerophosphate (didodecanoyl, n-C12:0) [periplasm]
   Genes: WP_028489607.1 or WP_028490091.1

71. Phosphatidylglycerophosphate transport via ABC system (n-C14:0, periplasm)
   ATP [cytosol] + H2O [cytosol] + Phosphatidylglycerophosphate (ditetradecanoyl, n-C14:0) [cytosol] → ADP [cytosol] + H+ [cytosol] + Phosphate [cytosol] + Phosphatidylglycerophosphate (ditetradecanoyl, n-C14:0) [periplasm]
   Genes: WP_028489607.1 or WP_028490091.1

72. Phosphatidylglycerophosphate transport via ABC system (n-C14:1, periplasm)
   ATP [cytosol] + H2O [cytosol] + Phosphatidylglycerophosphate (ditetradec-7-enoyl, n-C14:1) [cytosol] → ADP [cytosol] + H+ [cytosol] + Phosphate [cytosol] + Phosphatidylglycerophosphate (ditetradec-7-enoyl, n-C14:1) [periplasm]
   Genes: WP_028489607.1 or WP_028490091.1

73. Phosphatidylglycerophosphate transport via ABC system (n-C16:0, periplasm)
   ATP [cytosol] + H2O [cytosol] + Phosphatidylglycerophosphate (dihexadecanoyl, n-C16:0) [cytosol] → ADP [cytosol] + H+ [cytosol] + Phosphate [cytosol] + Phosphatidylglycerophosphate (dihexadecanoyl, n-C16:0) [periplasm]
   Genes: WP_028489607.1 or WP_028490091.1

74. Phosphatidylglycerophosphate transport via ABC system (n-C16:1, periplasm)
   ATP [cytosol] + H2O [cytosol] + Phosphatidylglycerophosphate (dihexadec-9-enoyl, n-C16:1) [cytosol] → ADP [cytosol] + H+ [cytosol] + Phosphate [cytosol] + Phosphatidylglycerophosphate (dihexadec-9-enoyl, n-C16:1) [periplasm]
   Genes: WP_028489607.1 or WP_028490091.1

75. Phosphatidylglycerophosphate transport via ABC system (n-C18:0, periplasm)
   ATP [cytosol] + H2O [cytosol] + Phosphatidylglycerophosphate (dioctadecanoyl, n-C18:0) [cytosol] → ADP [cytosol] + H+ [cytosol] + Phosphate [cytosol] + Phosphatidylglycerophosphate (dioctadecanoyl, n-C18:0) [periplasm]
   Genes: WP_028489607.1 or WP_028490091.1

76. Phosphatidylglycerophosphate transport via ABC system (n-C18:1, periplasm)
   ATP [cytosol] + H2O [cytosol] + Phosphatidylglycerophosphate (dioctadec-11-enoyl, n-C18:1) [cytosol] → ADP [cytosol] + H+ [cytosol] + Phosphate [cytosol] + Phosphatidylglycerophosphate (dioctadec-11-enoyl, n-C18:1) [periplasm]
   Genes: WP_028489607.1 or WP_028490091.1

77. Protoheme transport via ABC system (periplasm), EC 3.6.3.41
   ATP [cytosol] + H2O [cytosol] + Protoheme [cytosol] → ADP [cytosol] + H+ [cytosol] + Phosphate [cytosol] + Protoheme [periplasm]
   Genes: WP_028488866.1 and WP_028488867.1 and WP_028489756.1

78. Inorganic diphosphatase (one proton translocation) (periplasm), EC 3.6.1.1
   H2O [cytosol] + Diphosphate [cytosol] → 2 Phosphate [cytosol] + H+ [periplasm]
   Genes: WP_028489952.1

79. H+/Propionate symporter (periplasm)
   H+ [periplasm] + Propionate (n-C3:0) [periplasm] → H+ [cytosol] + Propionate (n-C3:0) [cytosol]
   Genes: WP_028488410.1 or WP_028488776.1

80. Na+/Propionate symporter (periplasm)
   Sodium [periplasm] + Propionate (n-C3:0) [periplasm] → Sodium [cytosol] + Propionate (n-C3:0) [cytosol]
   Genes: WP_028488410.1 or WP_028488776.1

81. L-proline transport via ABC system (periplasm)
   ATP [cytosol] + H2O [cytosol] + L-Proline [periplasm] → ADP [cytosol] + H+ [cytosol] + Phosphate [cytosol] + L-Proline [cytosol]
   Genes: WP_028488110.1 and WP_028488112.1 and WP_038140451.1 and WP_038140452.1

82. L-Prolinylglycine (Pro-Gly) transport via ABC system (periplasm)
   ATP [cytosol] + H2O [cytosol] + L-Prolinylglycine [periplasm] → ADP [cytosol] + H+ [cytosol] + Phosphate [cytosol] + L-Prolinylglycine [cytosol]

83. Putrescine transport via ABC system (periplasm), EC 3.6.3.31
   ATP [cytosol] + H2O [cytosol] + Putrescine [periplasm] → ADP [cytosol] + H+ [cytosol] + Phosphate [cytosol] + Putrescine [cytosol]
   Genes: WP_028488909.1 and WP_028488910.1 and WP_028488911.1 and WP_028488912.1

84. Pyruvate reversible transport via proton symport (periplasm)
   H+ [periplasm] + Pyruvate [periplasm] ⇌ H+ [cytosol] + Pyruvate [cytosol]
   Genes: WP_028488410.1 or WP_028488776.1

85. Pyruvate transport via sodium symport
   Sodium [periplasm] + Pyruvate [periplasm] → Sodium [cytosol] + Pyruvate [cytosol]
   Genes: WP_028488410.1 or WP_028488776.1

86. Salmochelin S4 transport via ABC system periplasm
   ATP [cytosol] + H2O [cytosol] + Salmochelin-S4 [cytosol] → ADP [cytosol] + H+ [cytosol] + Phosphate [cytosol] + Salmochelin-S4 [periplasm]

87. D Tartrate facilitated transport periplasm
   D-tartrate [periplasm] ⇌ D-tartrate [cytosol]

88. L-threonine transport via ABC system (periplasm)
   ATP [cytosol] + H2O [cytosol] + L-Threonine [periplasm] → ADP [cytosol] + H+ [cytosol] + Phosphate [cytosol] + L-Threonine [cytosol]
   Genes: WP_028487960.1 and WP_028487962.1 and WP_038140325.1 and WP_084260337.1 and WP_084260338.1

89. UHBZ1t LPAREN pp RPAREN
   H+ [periplasm] + 4-Hydroxybenzoate [periplasm] ⇌ 4-Hydroxybenzoate [cytosol] + H+ [cytosol]

90. L-valine transport via ABC system (periplasm)
   ATP [cytosol] + H2O [cytosol] + L-Valine [periplasm] → ADP [cytosol] + H+ [cytosol] + Phosphate [cytosol] + L-Valine [cytosol]
   Genes: (WP_028488110.1 and WP_028488112.1 and WP_038140451.1 and WP_038140452.1) or (WP_028487960.1 and WP_028487962.1 and WP_038140325.1 and WP_084260337.1 and WP_084260338.1)

91. L-arginine transport via ABC system (periplasm), EC 3.6.3.21
   ATP [cytosol] + H2O [cytosol] + L-Arginine [periplasm] → ADP [cytosol] + L-Arginine [cytosol] + H+ [cytosol] + Phosphate [cytosol]
   Genes: (WP_028488110.1 and WP_028488112.1 and WP_038140451.1 and WP_038140452.1) or (WP_028488587.1 and WP_028490519.1 and WP_028490521.1 and WP_051543554.1)

92. L-arginine transport out via proton antiport (cytoplasm to periplasm)
   L-Arginine [cytosol] + H+ [periplasm] → H+ [cytosol] + L-Arginine [periplasm]
   Genes: WP_084260532.1

93. L-cysteine uptake via ABC system (periplasm), EC 3.6.3.21
   ATP [cytosol] + H2O [cytosol] + L-Cysteine [periplasm] → ADP [cytosol] + L-Cysteine [cytosol] + H+ [cytosol] + Phosphate [cytosol]

94. L-cysteine export via facilitated transport
   L-Cysteine [cytosol] → L-Cysteine [periplasm]
   Genes: WP_028488528.1

95. D-arabinose transport via ABC system (periplasm)
   ATP [cytosol] + H2O [cytosol] + D Arabinose [periplasm] → ADP [cytosol] + H+ [cytosol] + Phosphate [cytosol] + D Arabinose [cytosol]

96. D-arabinose transport via proton antiport (periplasm)
   H+ [periplasm] + D Arabinose [cytosol] → H+ [cytosol] + D Arabinose [periplasm]

97. Indole transport via proton symport, irreversible (periplasm)
   H+ [cytosol] + Indole [cytosol] → H+ [periplasm] + Indole [periplasm]
   Genes: WP_028489497.1 or (WP_028489496.1 and WP_028489497.1) or (WP_028489496.1 and WP_028489497.1 and WP_084260472.1)

98. Indole transport via proton symport, reversible (periplasm)
   H+ [periplasm] + Indole [periplasm] ⇌ H+ [cytosol] + Indole [cytosol]

99. L-lysine transport via ABC system (periplasm), EC 3.6.3.21
   ATP [cytosol] + H2O [cytosol] + L-Lysine [periplasm] → ADP [cytosol] + H+ [cytosol] + L-Lysine [cytosol] + Phosphate [cytosol]
   Genes: WP_028488587.1 and WP_028490519.1 and WP_028490521.1 and WP_051543554.1

100. L-lysine transport out via proton antiport (cytoplasm to periplasm)
   L-Lysine [cytosol] + H+ [periplasm] → H+ [cytosol] + L-Lysine [periplasm]
   Genes: WP_084260532.1

101. Melibiose transport in via symport (periplasm)
   H+ [periplasm] + Melibiose [periplasm] → H+ [cytosol] + Melibiose [cytosol]
   Genes: WP_028490199.1

102. Melibiose transport in via antiport (periplasm)
   Melibiose [cytosol] + H+ [periplasm] → H+ [cytosol] + Melibiose [periplasm]

103. Ammonium transport out via K+ antiport (periplasm)
   Potassium [cytosol] + Ammonium [periplasm] → Ammonium [cytosol] + Potassium [periplasm]
   Genes: WP_028488356.1

104. Nickel transport out via antiport (periplasm)
   Nickel [cytosol] + H+ [periplasm] + Potassium [periplasm] → H+ [cytosol] + Potassium [cytosol] + Nickel [periplasm]

105. Spermidine transport via ABC system (periplasm), EC 3.6.3.31
   ATP [cytosol] + H2O [cytosol] + Spermidine [periplasm] → ADP [cytosol] + H+ [cytosol] + Phosphate [cytosol] + Spermidine [cytosol]
   Genes: WP_028488909.1 and WP_028488910.1 and WP_028488911.1 and WP_028488912.1

106. Spermidine transport out via proton antiport (periplasm)
   Spermidine [cytosol] + H+ [periplasm] → H+ [cytosol] + Spermidine [periplasm]

Subsystem: Transport, Inner Membrane